Propanoate metabolism in Nakamurella lactea DSM 19367
Subsystem of EMBL GEMs Nakamurella lactea DSM 19367, a genome-scale metabolic model of Nakamurella lactea DSM 19367. It holds 3 reactions and 7 genes.
The model file names no subsystems; reactions are grouped by the subsystem or pathway that their identifiers have in BiGG, VMH, KEGG or MetaCyc, so a group may be only a fragment of its pathway.

reaction | equation | compartment | EC | gene rule | PMID
Acetyl-CoA synthase (propionate) | ATP + CoA + Propionate (n-C3:0) => AMP + Propanoyl-CoA + Diphosphate | cytosol | 6.2.1.17 | WP_029137146.1 or WP_029137172.1 or WP_029138360.1 | -
Propionyl-CoA carboxylase | ATP + Bicarbonate + Propanoyl-CoA => ADP + H+ + (S)-Methylmalonyl-CoA + Phosphate | cytosol | 6.4.1.3 | WP_029138195.1 or WP_084614931.1 or (WP_029135280.1 and WP_029138232.1) | -
(S)-Methylmalonate semialdehyde:NAD+ oxidoreductase (CoA-propanoylating) | CoA + NAD+ + (S)-Methylmalonate semialdehyde => CO2 + NADH + Propanoyl-CoA | cytosol | 1.2.1.27 | - | -

Genes: WP_029137146.1, WP_029137172.1, WP_029138360.1, WP_029138195.1, WP_084614931.1, WP_029135280.1, WP_029138232.1